Integrated breast cancer pathway
Organism: Mus musculus. WikiPathways WP1984.
This pathway was inferred from Homo sapiens pathway WP1984.gpml (WP1984_r142417) with a 95.0% conversion rate.
Classified as: breast cancer; breast cancer pathway; cancer pathway

This pathway incorporates the most important proteins for breast cancer. The Rp score from the Connectivity-Maps (C-Maps) webserver was used to determine the rank of the most important proteins in breast cancer. These proteins were then used to determine the most important pathways involved in breast cancer by using the Human Pathway Database (HPD). The pathways retrieved from the Human Pathway Database were from several sources such as Protein Lounge, BioCarta, KEGG, and NCI-Nature. The pathways were then annotated. Protein-protein relations for the most important proteins for breast cancer were determined by annotating the pathways and by literature review. The protein-protein interactions are mapped onto this pathway.


Proteins on this pathway have targeted assays available via the CPTAC Assay Portal.

Steps of the pathway:
- Hydroxyurea -| Cdc25a [nucleus]
- Hydroxyurea stimulates Atm [nucleus]
- Hydroxyurea stimulates Chek2 [nucleus]
- Hydroxyurea -| Brca1 [nucleus]
- Hydroxyurea stimulates Cdk2 [nucleus]
- Hydroxyurea -| Blm [nucleus]
- Hydroxyurea -| Chek1 [nucleus]
- Hydroxyurea stimulates Rad54l [nucleus]
- Cdc25a [nucleus] -| Wee1 [nucleus] (Molecular Mechanisms of Cancer Protein lounge)
- Cdc25a [nucleus] stimulates Cdk4 [nucleus] (Molecular Mechanisms of Cancer Protein Lounge)
- Wee1 [nucleus] -| Cdc25a [nucleus] (Molecular Mechanisms of Cancer Protein Lounge)
- Cdk4 [nucleus] -| Rb1 [nucleus] (Molecular Mechanisms of Cancer)
- Cdk4 [nucleus] stimulates E2f1 [nucleus] (p53 Signaling Protein Lounge)
- Rb1 [nucleus] stimulates E2f1
- E2f1 stimulates Bard1
- E2f1 stimulates Fer
- Fer stimulates Usp38
- Fer stimulates Brca1
- Fer stimulates Lgals9
- Fer stimulates [Cell survival and Proliferation]
- Brca1 -| Fer
- Brca1 stimulates Edar
- Edar -| Fer
- Edar -| [Cell survival and Proliferation]
- Edar stimulates Cyp19a1
- Cyp19a1 stimulates E2f1
- Lgals9 stimulates Akt1
- Lgals9 stimulates Cerk
- Akt1 -| Tsc1 (Molecular Mechanisms of Cancer Protein Lounge)
- Akt1 stimulates Pak1
- Akt1 stimulates Mdm2 (Molecular Mechanisms of Cancer Protein Lounge)
- Akt1 stimulates Fer
- Akt1 -| Gsk3a (Molecular Mechanisms of Cancer Protein Lounge)
- Akt1 -| Bad [mitochondria] (Molecular Mechanisms of Cancer Protein Lounge)
- Akt1 stimulates [Cell Survival]
- Akt1 stimulates Foxo1
- Akt1 stimulates Creb1
- Akt1 -| Casp9
- Tsc1 -| Rheb (Molecular Mechanisms of Cancer Protein Lounge)
- Mdm2 -| Trp53 (Molecular Mechanisms of Cancer Protein Lounge)
- Trp53 stimulates Noxa1 [mitochondria] (Molecular Mechanisms of Cancer Protein Lounge)
- Noxa1 [mitochondria] -| Bcl2 [mitochondria]
- Bcl2 [mitochondria] stimulates Mmp1b [mitochondria]
- Gsk3a -| Ccnd1 [nucleus] (Molecular Mechanisms of Cancer)
- Bad [mitochondria] -| Bcl2 [mitochondria]
- Casp9 stimulates Casp3
- Casp3 stimulates [Apoptosis]
- E2f1 [nucleus] -| Rb1 [nucleus] (Pancreatic Cancer KEGG)
- Atm [nucleus] -| Trp53 [nucleus] (ATM Signaling Pathway, BioCarta)
- Atm [nucleus] stimulates Chek2 [nucleus] (BRCA1 Pathway Protein Lounge)
- Atm [nucleus] stimulates Chek1 [nucleus] (ATM Signaling Pathway, BioCarta)
- Atm [nucleus] stimulates Brca2 [nucleus]
- Trp53 [nucleus] stimulates Mdm2
- Trp53 [nucleus] -| Hmgcr [nucleus]
- Trp53 [nucleus] stimulates Pten [nucleus] (p53 Signaling Portein Lounge)
- Trp53 [nucleus] stimulates Usp21 [nucleus] (DNA Repair Mechanisms)
- Trp53 [nucleus] stimulates [Cell Cycle arrest] [nucleus]
- Trp53 [nucleus] stimulates AQP73 [nucleus] (DNA Repair Mechanisms, Protein Lounge)
- Hmgcr [nucleus] stimulates Gadd45a [nucleus] (Cell Cycle: G2/M Checkpoint)
- Gadd45a [nucleus] stimulates Rb1 [nucleus] (Cell Cycle: G2/M Checkpoint)
- [Cell Cycle arrest] [nucleus] -| [Cancer Development]
- Chek2 [nucleus] -| Cdc25a [nucleus] (Molecular Mechanisms of Cancer Protein Lounge)
- Chek2 [nucleus] stimulates Trp53 [nucleus]
- Chek2 [nucleus] stimulates Brca1 [nucleus] (BRCA1 Pathway Protein Lounge)
- Chek2 [nucleus] -| M (ATM Signaling Pathway, BioCarta)
- Chek2 [nucleus] stimulates Tfpi [nucleus]
- Brca1 [nucleus] stimulates Rb1 [nucleus] (BRCA1 Pathway Protein Lounge)
- Brca1 [nucleus] binds Trp53 [nucleus] (p53 Signalin Protein Lounge)
- Brca1 [nucleus] stimulates Stat1 [nucleus] (BRCA1 Pathway Protein Lounge)
- Brca1 [nucleus] stimulates E2f1 [nucleus] (BRCA1 Pathway Protein Lounge)
- Brca1 [nucleus] stimulates Atf1 [nucleus] (BRCA1 Pathway Protein Lounge)
- Brca1 [nucleus] stimulates Bard1 [nucleus]
- Brca1 [nucleus] stimulates Hdac1 [nucleus] (BRCA1 Pathway Protein Lounge)
- Brca1 [nucleus] stimulates Plk3 [nucleus] (BRCA1 Pathway Protein Lounge)
- Brca1 [nucleus] modifies Bach1 [nucleus] (BRCA1 Pathway Proetin Lounge)
- Brca1 [nucleus] stimulates Blm [nucleus] (BRCA1 Pathway Protein Lounge)
- Stat1 [nucleus] stimulates DNA [nucleus] (Pancreatic Cancer KEGG)
- DNA [nucleus] stimulates Vegfa [nucleus] (Pancreatic Cancer KEGG)
- DNA [nucleus] stimulates [Proliferative genes] [nucleus]
- Vegfa [nucleus] stimulates [Angiogenesis] [nucleus] (Pancreatic Cancer, KEGG)
- Bard1 [nucleus] stimulates Brca1 [nucleus]
- Hdac1 [nucleus] -| Trp53 [nucleus] (p53 Signaling Protein Lounge)
- Chek1 [nucleus] -| Cdc25a [nucleus] (Molecular Mechanisms of Cancer, Protein Lounge)
- Chek1 [nucleus] stimulates Trp53 [nucleus] (p53 Signaling Protein Lounge)
- Chek1 [nucleus] -| M (ATM Signaling Pathway, BioCarta)
- Brca2 [nucleus] stimulates Rad54l [nucleus]
- Cdk2 [nucleus] stimulates E2f1 [nucleus] (p53 Signaling Protein Lounge)
- Dihydrotestosterone -| Hmgcr [nucleus] (PMID 9688941)
- Dihydrotestosterone stimulates Ar [nucleus]
- Dihydrotestosterone stimulates Dhtkd1
- Dihydrotestosterone -| Smad4 [nucleus]
- Dihydrotestosterone stimulates Smad4 (PMID 16597033)
- Ar [nucleus] stimulates [Transcription] [nucleus]
- Dhtkd1 stimulates Edar
- Dhtkd1 stimulates Ncoa3 [nucleus]
- Ncoa3 [nucleus] stimulates [Transcription] [nucleus]
- Smad4 stimulates Ube2f [nucleus] (Molecular Mechanisms of Cancer, Protein Lounge)
- Smad4 stimulates Smad4 [nucleus] (Molecular Mechanisms of Cancer)
- Ube2f [nucleus] stimulates Jakmip1 [nucleus] (Molecular Mechanisms of Cancer, Protein Lounge)
- Jakmip1 [nucleus] -| Cdk2 [nucleus] (Molecular Mechanisms of Cancer, Protein Lounge)
- Cdk2 [nucleus] -| Rb1 [nucleus] (Molecular Mechanisms of Cancer, Protein Lounge)
- Bleomycin stimulates Rad51 [nucleus] (PMID 11356332)
- Bleomycin -| Smad4 [nucleus] (PMID 16438734)
- Bleomycin -| Smad2
- Bleomycin -| Smad4 (PMID 16438734)
- Rad51 [nucleus] stimulates S (ATM Signaling Pathway BioCarta)
- Rad51 [nucleus] stimulates Rad54l [nucleus]
- S -> G2
- G2 -> M (this step stimulates Plk1 [nucleus]; this step inhibits Myt1 [nucleus])
- Smad2 stimulates Ube2f [nucleus] (Molecular Mechanisms of Cancer, Protein Lounge)
- Smad2 stimulates Smad2 [nucleus] (Molecular Mechanisms of Cancer, Protein Lounge)
- Smad2 [nucleus] -| Zmiz1 [nucleus] (Molecular Mechanisms of Cancer, Protein Lounge)
- Smad2 [nucleus] stimulates Usp15 [nucleus] (Molecular Mechanisms of Cancer, Protein Lounge)
- Smad2 [nucleus] stimulates Jakmip1 [nucleus] (Molecular Mechanisms of Cancer Protein Lounge)
- Smad2 [nucleus] stimulates Ccnb1ip1 [nucleus] (Molecular Mechanisms of Cancer, Protein Lounge)
- Smad2 [nucleus] -| Max [nucleus] (Molecular Mechanisms of Cancer, Protein Lounge)
- Usp15 [nucleus] -| Cdk4 [nucleus] (Molecular Mechanisms of Cancer, Protein Lounge)
- Ccnb1ip1 [nucleus] -| Cdk2 [nucleus] (Molecular Mechanisms of Cancer, Protein Lounge)
- Max [nucleus] stimulates Odc1 [nucleus]
- Cycloheximide -| E2f1
- Cycloheximide -| Akt1
- Cycloheximide -| Cdc25b
- Cycloheximide stimulates Creb1
- Cycloheximide -| Ccnd1 [nucleus]
- Cycloheximide -| Rb1 [nucleus]
- Cycloheximide -| Cdc25a [nucleus]
- Cycloheximide stimulates Nup85 [nucleus]
- Cycloheximide -| Ar [nucleus]
- Cycloheximide -| Trp53 [nucleus]
- Cycloheximide stimulates Esr1 [nucleus]
- Cycloheximide -| Mycbp2 [nucleus]
- Cycloheximide -| Brca1 [nucleus]
- Cycloheximide stimulates Plk3 [nucleus]
- Cycloheximide -| Cdh1 [nucleus]
- Cycloheximide stimulates Blm [nucleus]
- Cycloheximide -| Chek1 [nucleus]
- Cycloheximide stimulates Casp3
- Cycloheximide stimulates Myc [nucleus]
- Cycloheximide stimulates Brca2 [nucleus]
- Cycloheximide stimulates Jun [nucleus]
- Cycloheximide stimulates Sp1 [nucleus]
- Cycloheximide -| Casp8 [nucleus]
- Nup85 [nucleus] stimulates [Transcription] [nucleus]
- Esr1 [nucleus] stimulates Jun [nucleus]
- Jun [nucleus] stimulates [Cell proliferation] [nucleus]
- Mycbp2 [nucleus] stimulates Trp53 [nucleus]
- Cdh1 [nucleus] stimulates Chek1 [nucleus]
- Myc [nucleus] stimulates Max [nucleus]
- Sp1 [nucleus] -| Grn
- Grn stimulates Bad [mitochondria]
- Casp8 [nucleus] stimulates Casp3 [nucleus]
- Casp3 [nucleus] stimulates Gdi1 [nucleus]
- Gdi1 [nucleus] stimulates Jun [nucleus]
- Methyl Methanesulfonate stimulates Blm [nucleus]
- Methyl Methanesulfonate stimulates Chek1 [nucleus]
- Methyl Methanesulfonate stimulates Gdi1 [nucleus] (PMID 15701627)
- Methyl Methanesulfonate stimulates Rad51 [nucleus] (PMID 10022864)
- Methyl Methanesulfonate stimulates Jun [nucleus]
- Donepezil stimulates Ep300 [nucleus]
- Dexamethasone -| Akt1
- Dexamethasone stimulates Grn
- Dexamethasone -| Irs1
- Dexamethasone stimulates Fer
- Dexamethasone stimulates Foxo1
- Dexamethasone stimulates Creb1
- Dexamethasone stimulates Ep300 [nucleus]
- Dexamethasone stimulates Cdc25a [nucleus]
- Dexamethasone stimulates Nup85 [nucleus]
- Dexamethasone stimulates Ar [nucleus]
- Dexamethasone -| Trp53 [nucleus]
- Dexamethasone stimulates Esr1 [nucleus]
- Dexamethasone stimulates Chuk [nucleus]
- Dexamethasone -| Cdk2 [nucleus]
- Dexamethasone stimulates Plk3 [nucleus]
- Dexamethasone stimulates Cdh1 [nucleus]
- Dexamethasone stimulates Ctnnb1 [nucleus]
- Dexamethasone -| Myc [nucleus]
- Dexamethasone stimulates Araf [nucleus]
- Dexamethasone stimulates Anxa1
- Dexamethasone stimulates Jun [nucleus]
- Dexamethasone stimulates Sp1 [nucleus]
- Dexamethasone stimulates Casp8 [nucleus]
- Dexamethasone stimulates Chuk
- Irs1 -| Lgals9
- Ctnnb1 [nucleus] stimulates Myc [nucleus]
- Ctnnb1 [nucleus] stimulates Proteasome
- Ctnnb1 [nucleus] stimulates TCF/LEF
- Proteasome stimulates [CTNB1 degradation]
- TCF/LEF stimulates Myc
- Araf [nucleus] stimulates Ppp4r3a [nucleus] (Chronic Myeloid Leukemia, KEGG)
- Ppp4r3a [nucleus] stimulates Cerk [nucleus] (Chronic Myeloid Leukemia, KEGG)
- Cerk [nucleus] stimulates DNA [nucleus] (Pancreatic Cancer KEGG)
- Cerk [nucleus] stimulates Ncoa3 [nucleus]
- Ncoa3 [nucleus] stimulates [Proliferative genes] [nucleus]
- Anxa1 -| Cerk
- Anxa1 -| Map3k13
- Cerk stimulates Selenok
- Selenok stimulates Zfp655 [nucleus]
- Chuk stimulates Nfkb1
- Nfkb1 stimulates [Cell Survival]
- Tetradecanoylphorbol Acetate -| E2f1
- Tetradecanoylphorbol Acetate stimulates Itpkc
- Tetradecanoylphorbol Acetate -| Cdk2 [nucleus]
- Tetradecanoylphorbol Acetate stimulates Myc [nucleus] (PMID 7966593)
- Tetradecanoylphorbol Acetate stimulates Araf [nucleus] (PMID 8182145)
- Tetradecanoylphorbol Acetate stimulates Jun [nucleus] (PMID 16087680)
- Tetradecanoylphorbol Acetate -| Smad4
- Itpkc stimulates Zfp655
- Zfp655 stimulates Zfp655 [nucleus]
- Zfp655 stimulates [Apoptosis] [nucleus]
- Zfp655 stimulates Fadd [nucleus]
- Zfp655 stimulates Trp53 [nucleus] (p53 Signaling Protein Lounge)
- Fadd [nucleus] stimulates Trp53 [nucleus]
- Penicillin G -| Rb1 [nucleus]
- Mitomycin -| Rb1 [nucleus]
- Mitomycin -| Trp53 [nucleus]
- Mitomycin stimulates Msh2 [nucleus] (PMID 11003670)
- Mitomycin stimulates Rad51 [nucleus]
- Mitomycin -| Brca2 [nucleus]
- Nocodazole -| Cdc25a [nucleus] (PMID 8758926)
- Nocodazole -| Cdc25a [nucleus]
- Nocodazole stimulates Trp53 [nucleus] (PMID 12221076)
- Nocodazole stimulates Esr1 [nucleus]
- Nocodazole -| Chek1 [nucleus] (PMID 7859292)
- Nocodazole stimulates Araf [nucleus]
- Estradiol stimulates Eral1
- Estradiol stimulates Cdc25a
- Estradiol stimulates Mdm2
- Estradiol stimulates Irs1
- Estradiol stimulates Creb1
- Estradiol stimulates Ep300 [nucleus]
- Estradiol -| Ncoa3 [nucleus]
- Estradiol stimulates Rb1 [nucleus]
- Estradiol stimulates Hmgcr [nucleus]
- Estradiol stimulates Nup85 [nucleus]
- Estradiol -| Ar [nucleus]
- Estradiol stimulates Pten [nucleus]
- Estradiol stimulates Esr1 [nucleus]
- Estradiol stimulates Mycbp2 [nucleus]
- Estradiol stimulates Akt1 [nucleus]
- Estradiol stimulates Brca1 [nucleus]
- Estradiol stimulates Cdk2 [nucleus]
- Estradiol stimulates Plk3 [nucleus]
- Estradiol stimulates Ncoa3 [nucleus]
- Estradiol stimulates Cdh1 [nucleus]
- Estradiol stimulates Msh2 [nucleus]
- Estradiol stimulates Myc [nucleus]
- Estradiol -| Araf [nucleus]
- Estradiol stimulates Brca2 [nucleus]
- Estradiol stimulates Jun [nucleus]
- Estradiol stimulates Egfr [nucleus]
- Estradiol -| Smad4
- Cdc25a stimulates Akt1
- Akt1 [nucleus] -| Bad [nucleus] (Chronic Myeloid Leukemia, KEGG)
- Akt1 [nucleus] stimulates Mdm2 [nucleus] (Chronic Myeloid Leukemia, KEGG)
- Akt1 [nucleus] -| Fosl2 [nucleus] (Chronic Myeloid Leukemia, KEGG)
- Akt1 [nucleus] stimulates Chuk [nucleus] (Chronic Myeloid Leukemia)
- Akt1 [nucleus] stimulates Chuk
- Akt1 [nucleus] -| Tsc1
- Mdm2 [nucleus] -| Trp53 [nucleus] (Molecular Mechanisms of Cancer)
- Egfr [nucleus] stimulates Jak1 [nucleus] (Pancreatic Cancer KEGG)
- Jak1 [nucleus] stimulates Stat1 [nucleus] (Pancreatic Cancer KEGG)
- Hydrocortisone -| Hmgcr [nucleus]
- Hydrocortisone stimulates Ar [nucleus] (PMID 1199706)
- Hydrocortisone stimulates Mycbp2 [nucleus]
- Hydrocortisone stimulates Anxa1
- Plicamycin -| Myc [nucleus] (PMID 2147360)
- Plicamycin -| Sp1 [nucleus]
- Flutamide -| Rb1 [nucleus]
- Flutamide -| Ar [nucleus] (PMID 10363963)
- Flutamide stimulates Ahr [nucleus]
- Ahr [nucleus] stimulates Esr1 [nucleus]
- Corticosterone stimulates Hmgcr [nucleus]
- Corticosterone -| Jun [nucleus]
- Ampicillin -| Rb1 [nucleus]
- Tamoxifen stimulates E2f1
- Tamoxifen stimulates Akt1
- Tamoxifen -| Irs1
- Tamoxifen stimulates Fer
- Tamoxifen stimulates Zfp655
- Tamoxifen -| Ncoa3 [nucleus]
- Tamoxifen stimulates Nup85 [nucleus]
- Tamoxifen -| Trp53 [nucleus]
- Tamoxifen stimulates Pten [nucleus]
- Tamoxifen -| Esr1 [nucleus]
- Tamoxifen stimulates Cdk2 [nucleus]
- Tamoxifen stimulates Cdh1 [nucleus]
- Tamoxifen stimulates Myc [nucleus]
- Tamoxifen stimulates Brca2 [nucleus]
- Tamoxifen stimulates Jun [nucleus]
- Conjugated Estrogens stimulates Esr1 [nucleus]
- Lithium Chloride stimulates Ctnnb1 [nucleus] (PMID 17623674)
- Nf1 -| Rras (Molecular Mechanisms of Cacner)
- Rras stimulates Rho (Molecular Mechanisms of Cancer Protein Lounge)
- Rras stimulates Braf
- Rho stimulates Cdc42 (Molecular mechanisms of Cancer Protein Lounge)
- Cdc42 stimulates Rac1 (Molecular Mechanisms of Cancer Protein Lounge)
- Rac1 stimulates Zfp655 (Molecular Mechanisms of Cancer Protein Lounge)
- Braf stimulates Ppp4r3b
- Ppp4r3b stimulates Cerk
- Dag1 stimulates Zmynd8 (Molecular Mechanisms of Cancer Protein Lounge)
- Zmynd8 stimulates Rasgrp3 (Molecular mechaninsms of Cancer Proein Lounge)
- Rasgrp3 stimulates Kras (Molecular Mechanisms of Cancer Protein Lounge)
- Kras stimulates Cdc25a
- Alkbh1 (Nrp) stimulates Tsc1 (Molecular Mechanisms of Cancer Protein Lounge)
- ABC3G stimulates Rap1a (Molecular Mechanisms of Cancer)
- Rap1a stimulates Braf (Molecular Mechanisms of Cancer)
- Pkia stimulates Rap1a
- Rala stimulates Ralgapa1 (Molecular Mechanisms of Cancer Protein lounge)
- Ralgapa1 stimulates Rac1 (Molecular Mechanisms of Cancer Protein Lounge)
- P13K stimulates Akt1
- Raloxifene -| Esr1 [nucleus]
- Rasgef1a stimulates Kras
- Mir21a -| E2f1 (PMID 19528081)
- Mir21a -| Bcl2 [mitochondria] (PMID 17072344)
- Mir21a -| Ncoa3 [nucleus] (PMID 19528081)
- Hipk2 stimulates Trp53 [nucleus] (p53 Signaling Protein Lounde)
- Mapk1 stimulates Fer
- Paclitaxel -| Bcl2 [mitochondria]
- Csnk1d stimulates Trp53 [nucleus] (p53 Signaling Protein Lounge)
- Aurka -| Trp53 [nucleus]
- Fluoxymesterone stimulates Edar
- Fluoxymesterone -| Esr1 [nucleus]
- Bak1 [mitochondria] stimulates Mmp1b [mitochondria]
- Smarca4 [nucleus] stimulates Esr1 [nucleus]
- Smarca4 [nucleus] stimulates Brca2 [nucleus]
- Fulvestrant -| Esr1 [nucleus]
- Atr [nucleus] stimulates Trp53 [nucleus] (p53 Signaling Protein Lounge)
- Atr [nucleus] stimulates Chek1 [nucleus] (Cell Cycle: G2/M Checkpoint)
- (Mir29b-1, Mir29b-2) -| Pten [nucleus] (PMID 21359530)
- Testosterone stimulates Edar
- Abl1 stimulates Pik3r2
- Pik3r2 stimulates Lgals9
- Pias1 [nucleus] modifies Trp53 [nucleus] (p53 Signaling Protein Lounge)
- Dcakd [nucleus] stimulates Trp53 [nucleus] (p53 Signaling Protein Lounge)
- Pml [nucleus] binds Trp53 [nucleus] (p53 Signaling Protein Lounge)
- Impa1 stimulates Edar
- Impa1 stimulates Tpr
- Tpr stimulates [Cell survival and Proliferation]
- Atr [nucleus] stimulates Plk3 [nucleus]
- Cdk7 stimulates Rb1 [nucleus]
- Sirt1 [nucleus] -| Trp53 [nucleus] (p53 Signaling Protein Lounge)
- Usp21 [nucleus] -| G1 (DNA Repair Mechanisms)
- G1 -> S
- Mir21a [nucleus] -| Pten [nucleus] (PMID 21820606)
- Mir21a [nucleus] -| E2f1 [nucleus] (PMID 19528081)
- Mir21a [nucleus] -| Msh2 [nucleus] (PMID 21047769)
- Letrozole -| Cyp19a1
- Wee1 [nucleus] -| M (Cell Cycle: G2/M Checkpoint)
- Anastrozole -| Cyp19a1
- Rho [nucleus] stimulates Akt1 [nucleus]
- Rho [nucleus] stimulates Chuk [nucleus]
- Plk1 [nucleus] stimulates Cdc25a [nucleus] (Cell Cycle: G2/M Checkpoint)
- Plk1 [nucleus] -| Myt1 [nucleus] (Cell Cycle: G2/M Checkpoint)
- Myt1 [nucleus] -| [Cell Cycle arrest] [nucleus] (Cell Cycle: G2/M Checkpoint)
- Exemstane -| Cyp19a1
- Usp16 [nucleus] -| Cdk4 [nucleus] (Molecular Mechanisms of Cancer, Protein Lounge)
- Rras [nucleus] stimulates Ppp4r3a [nucleus] (Pancreatic Cancer Protein Lounge)
- Rras [nucleus] stimulates Araf [nucleus] (Chronic Myeloid Leukemia, KEGG)
- Ppp4r3a [nucleus] stimulates Zfp655 [nucleus] (Pancreatic Cancer KEGG)
- Ppp4r3a [nucleus] stimulates Cerk [nucleus] (Pancreatic Cancer Protein Lounge)
- Zfp655 [nucleus] stimulates DNA [nucleus] (Pancreatic Cancer KEGG)
- Zfp655 [nucleus] stimulates Sp1 [nucleus]
- Pigr stimulates Lgals9
- Pigr stimulates Anxa1
- Atm [nucleus] stimulates Trp53 [nucleus] (Molecular Mechanisms of Cancer)
- Atm [nucleus] stimulates Nab1 [nucleus]
- Nab1 [nucleus] stimulates Rad51 [nucleus] (Molecular Mechanisms of Cancer)
- Atr [nucleus] stimulates Nab1 [nucleus] (Molecular Mechanisms of Cancer Protein Lounge)
- Hdac1 [nucleus] -| Tfpi [nucleus]
- Tab1 stimulates Rpp38 [nucleus] (Molecular Mechanisms of Cancer, Protein Lounge)
- Rpp38 [nucleus] stimulates Max [nucleus] (Molecular Mechanisms of Cancer, Protein Lounge)
- Rpp38 [nucleus] stimulates Myc [nucleus] (Molecular Mechanisms of Cancer, Protein Lounge)
- Filip1 -| Tradd (Molecular Mechanisms of Cancer, Protein Lounge)
- Tradd stimulates Bid (Molecular Mechanisms of Cancer, Protein Lounge)
- Bid stimulates Fau [mitochondria] (Molecular Mechanisms of Cancer, Protein Lounge)
- Fau [mitochondria] -| Bcl2 [mitochondria]
- [Gene Expression] stimulates Brca1 [nucleus]
- [Gene Expression] stimulates Phb (Phb1)
- Phb (Phb1) stimulates [Anti-Apoptosis]
- Smad6 -| Smad4 (Molecular Mechanisms of Cancer, Protein Lounge)
- Smad7 -| Bmpr2 (Molecular Mechanisms of Cancer, Protein Lounge)
- Bmpr2 stimulates Smad1 (Molecular Mechanisms of Caner, Protein Lounge)
- Smad7 -| Tgfbr1 (Molecular Mechanisms of Cancer, Protein Lounge)
- Tgfbr1 stimulates Smad2 (Molecular Mechanisms of Cancer, Protein Lounge)
- Tgfbr1 stimulates TAK1L (Molecular Mechanisms of Cancer, Protein Lounge)
- Stk11 stimulates Tsc2
- Tsc2 stimulates Mtor
- Mtor stimulates [Angiogenesis] [nucleus]
- Rras binds Cerk (Molecular Mechanisms of Cancer, Protein Lounge)
- Cerk stimulates Smad2 (Molecular mechanisms of Cancer, Protein Lounge)
- Cerk stimulates Smad1 (Molecular Mechanisms of Cancer, Protein Lounge)
- Mir21a -| Myc [nucleus] (PMID 19528081)
- Mir21a -| Myc (PMID 19528081)
- Mir21a -| Bmpr2 (PMID 17991735)
- Bmpr1a stimulates Bmpr2 (Molecular Mechanisms of Cancer, Protien Lounge)
- Lapatnib -| Egfr [nucleus]

Also drawn, without a connecting line: Bax; Protein [nucleus]; HDAC1 [nucleus]; Msh6 [nucleus]; Q8NBS1 [nucleus]; Mre11a [nucleus]; Xrcc3 [nucleus]; Rad50 [nucleus]; Jun; Fosl1; cyc-D; Fadd; Tgfbr2

Gene products (154): Nup85, Smad1, Noxa1, Plk3, Atr, Chuk, Rpp38, Edar, Tpr, Wee1, Myt1, Tab1, Mmp1b, Cdh1, Fosl1, E2f1, Ube2f, Smarca4, Cdc25a, Bmpr2, Grn, Rras, Smad7, Bad, Zfp655, Hipk2, Rasgrp3, Cerk, Chek2, Tgfbr1, Plk1, Mir21a, Map3k13, Fadd, Mdm2, Rac1, Jun, Atm, Eral1, Dhtkd1, Msh6, Hdac1, Smad6, Mapk1, Tsc1, Blm, Casp8, Casp9, Impa1, Rad51, Mre11a, Rap1a, Gdi1, Bcl2, Rho, Itpkc, Kras, Zmynd8, Usp38, Pten, Csnk1d, Casp3, Creb1, Smad2, Brca1, Irs1, Fau, Mycbp2, Bard1, Tgfbr2, Rad50, Pigr, Myc, Ctnnb1, Gsk3a, Trp53, Fer, Ncoa3, Mir29b-1, Msh2, Jakmip1, Pik3r2, Filip1, Esr1, Usp15, Cdk2, Atf1, Akt1, Brca2, Max, Ppp4r3b, Foxo1, Nrp, Abl1, Hmgcr, Selenok, Stk11, Tsc2, Rb1, Tfpi, Xrcc3, Ahr, Lgals9, Ep300, Rheb, Anxa1, Cdc25b, Sp1, Ar, Rasgef1a, Nab1, Nf1, Dcakd, Smad4, Bax, Ppp4r3a, Usp21, Jak1, Fosl2, Stat1, Bid, Phb1, Egfr, Nfkb1, Sirt1, Bmpr1a, Bach1, Vegfa, Chek1, Aurka, Gadd45a, Mtor, Odc1, Tradd, Rad54l, Zmiz1, Braf, Rala, Pml, Usp16, Ccnb1ip1, Dag1, Ccnd1, Araf, Cdc42, Cdk4, Bak1, Pias1, Cdk7, Pkia, Pak1, Cyp19a1, Ralgapa1, Mir29b-2

Small molecules: Flutamide, Lithium Chloride, Dihydrotestosterone, Hydroxyurea, Exemstane, Penicillin G, Ampicillin, Raloxifene, Conjugated Estrogens, Cycloheximide, Plicamycin, Anastrozole, Hydrocortisone, Testosterone, Donepezil, Letrozole, Dexamethasone, Tamoxifen, Nocodazole, Corticosterone, Fulvestrant, Tetradecanoylphorbol Acetate, Methyl Methanesulfonate, Mitomycin, Paclitaxel, Fluoxymesterone, Lapatnib, Bleomycin, Estradiol

Linked pathways: Apoptosis; Gene Expression; Transcription; Angiogenesis; Cancer Development; Cell proliferation; CTNB1 degradation; Cell Survival; Proliferative genes; Cell Cycle arrest; Cell survival and Proliferation; Anti-Apoptosis
Diagram labels: Cell Cycle; BASC Complex
Notes on components:
- Chek2: Phosphorylated
- [Angiogenesis]: Example of Angiogenesis PW (homo sapiens)
- [Apoptosis]: Example Pw for apoptosis (homo sapiens)
Literature for components:
- Hydrocortisone: PMID 2828745
References:
- Yu Y et al. (2010) Context-dependent bidirectional regulation of the MutS homolog 2 by transforming growth factor β contributes to chemoresistance in breast cancer cells. Mol Cancer Res. PMID 21047769
- Wang C et al. (2011) miR-29b regulates migration of human breast cancer cells. Mol Cell Biochem. PMID 21359530
- Hall LL et al. (1996) A brief staurosporine treatment of mitotic cells triggers premature exit from mitosis and polyploid cell formation. Cancer Res. PMID 8758926
- Li YJ et al. (2006) EM703 improves bleomycin-induced pulmonary fibrosis in mice by the inhibition of TGF-beta signaling in lung fibroblasts. Respir Res. PMID 16438734
- Wang W et al. (2000) Possible association of BLM in decreasing DNA double strand breaks during DNA replication. EMBO J. PMID 10880455
- Wang ZX et al. (2011) MicroRNA-21 modulates chemosensitivity of breast cancer cells to doxorubicin by targeting PTEN. Arch Med Res. PMID 21820606
- Zhang M et al. (2007) Polarity of response to transforming growth factor-beta1 in proximal tubular epithelial cells is regulated by beta-catenin. J Biol Chem. PMID 17623674
- Gu RG et al. (2006) [Effect of dihydrotestosterone on the transcriptions and expressions of Smad3 and Smad4 in LNCaP cell line]. Zhonghua Nan Ke Xue. PMID 16597033
- Taplin ME et al. (1999) Selection for androgen receptor mutations in prostate cancers treated with androgen antagonist. Cancer Res. PMID 10363963
- Ellis D et al. (1987) Glucocorticoids modulate renal glucocorticoid receptors and Na-K ATPase activity. Kidney Int. PMID 2828745
- Terasaki M et al. (1994) Interactions among endoplasmic reticulum, microtubules, and retrograde movements of the cell surface. Cell Motil Cytoskeleton. PMID 7859292
- Su M et al. (2005) Recruitment of nuclear factor Y to the inverted CCAAT element (ICE) by c-Jun and E1A stimulates basal transcription of the bone sialoprotein gene in osteosarcoma cells. J Biol Chem. PMID 16087680
- Franklin RA et al. (1994) Ligation of the T cell receptor complex results in activation of the Ras/Raf-1/MEK/MAPK cascade in human T lymphocytes. J Clin Invest. PMID 8182145
- Zhang H et al. (2002) Nocodazole-induced p53-dependent c-Jun N-terminal kinase activation reduces apoptosis in human colon carcinoma HCT116 cells. J Biol Chem. PMID 12221076
- Frankel LB et al. (2008) Programmed cell death 4 (PDCD4) is an important functional target of the microRNA miR-21 in breast cancer cells. J Biol Chem. PMID 17991735
- Paul R et al. (2001) Expression of E. coli RecA targeted to mitochondria of human cells. Mutat Res. PMID 11356332
- Sweezey NB et al. (1998) Glucocorticoid receptor mRNA and protein in fetal rat lung in vivo: modulation by glucocorticoid and androgen. Am J Physiol. PMID 9688941
- Horton JK et al. (2005) Poly(ADP-ribose) polymerase activity prevents signaling pathways for cell cycle arrest after DNA methylating agent exposure. J Biol Chem. PMID 15701627
- Persianinov LS (1975) The use of electro-analgesia in obstetrics and gynecology. A survey by invitation. Acta Obstet Gynecol Scand. PMID 1199706
- Muأ±oz E et al. (1994) Tax induces nuclear translocation of NF-kappa B through dissociation of cytoplasmic complexes containing p105 or p100 but does not induce degradation of I kappa B alpha/MAD3. J Virol. PMID 7966593
- Paci C et al. (2006) P300 auditory event-related potentials and neuropsychological study during donepezil treatment in vascular dementia. Neurol Sci. PMID 16601937
- Fritz G et al. (1999) Activation of c-Jun N-terminal kinase 1 by UV irradiation is inhibited by wortmannin without affecting c-iun expression. Mol Cell Biol. PMID 10022864
- . PMID 11003670
- Si ML et al. (2007) miR-21-mediated tumor growth. Oncogene. PMID 17072344
- Ray R et al. (1990) Mithramycin selectively inhibits the transcriptional activity of a transfected human c-myc gene. Am J Med Sci. PMID 2147360
- Bhat-Nakshatri P et al. (2009) Estradiol-regulated microRNAs control estradiol response in breast cancer cells. Nucleic Acids Res. PMID 19528081